Cationic antimicrobial peptide (CAMP) resistance - Ralstonia syzygii subsp. celebesensis
KEGG pathway rsg01503
Organism: Ralstonia syzygii subsp. celebesensis (Prokaryotes > Bacteria > Betaproteobacteria > Ralstonia)
The steps and any description are KEGG's general ones. This genome's genes are matched to them by orthology.
Only part of this genome's gene assignments is listed here.
Class: Human Diseases > Drug resistance: antimicrobial

Interactions and regulation (reference wiring, genes placed by orthology)
JK151_01915 [acrA] group (JK151_01915 [acrA], JK151_04630 [acrA], JK151_11240 [acrA], JK151_14115 [acrA], JK151_18695 [acrA], JK151_21455 [acrA]) binds JK151_01910 [acrB] group (JK151_01910 [acrB], JK151_04635 [acrB], JK151_11235 [acrB], JK151_14120 [acrB], JK151_18690 [acrB]).
The complex of JK151_01915 [acrA] group + JK151_01910 [acrB] group binds JK151_04515 [tolC]/JK151_12085 [tolC]/JK151_23135 [tolC].
lpxA activates KDO2-lipid A.

Genes
lpxA (JK151_11410): acyl-ACP--UDP-N-acetylglucosamine O-acyltransferase [K00677; EC 2.3.1.129]
JK151_07665: N-acetylmuramoyl-L-alanine amidase [K01448; EC 3.5.1.28]
JK151_01915: efflux RND transporter periplasmic adaptor subunit [K03585]
JK151_04630: efflux RND transporter periplasmic adaptor subunit [K03585]
JK151_11240: efflux RND transporter periplasmic adaptor subunit [K03585]
JK151_14115: efflux RND transporter periplasmic adaptor subunit [K03585]
JK151_18695: efflux RND transporter periplasmic adaptor subunit [K03585]
JK151_21455: efflux RND transporter periplasmic adaptor subunit [K03585]
JK151_03945: thiol:disulfide interchange protein DsbA/DsbL [K03673; EC 1.8.4.15]
JK151_09755: peptidyl-prolyl cis-trans isomerase [K03767; EC 5.2.1.8]
JK151_18495: DegQ family serine endoprotease [K04771; EC 3.4.21.107]
JK151_19310: DegQ family serine endoprotease [K04771; EC 3.4.21.107]
JK151_10920: glycosyltransferase [K10012; EC 2.4.2.53]
JK151_04515: TolC family outer membrane protein [K12340]
JK151_12085: TolC family protein [K12340]
JK151_23135: TolC family protein [K12340]
JK151_01910: efflux RND transporter permease subunit [K18138]
JK151_04635: efflux RND transporter permease subunit [K18138]
JK151_11235: efflux RND transporter permease subunit [K18138]
JK151_14120: efflux RND transporter permease subunit [K18138]
JK151_18690: efflux RND transporter permease subunit [K18138]
